Phosphotransferase system (PTS) - Pseudomonas mosselii
KEGG pathway pmol02060
Organism: Pseudomonas mosselii (Prokaryotes > Bacteria > other Gammaproteobacteria > Pseudomonas)
Genes are placed on KEGG's reference pathway by orthology. The organism may not use every step.
Only part of this genome's gene assignments is listed here.
Class: Environmental Information Processing > Membrane transport

[Interactions and regulation (reference wiring, genes placed by orthology)]
  ptsP activates CLJ08_17295 [fruA] by phosphorylation.
  pfkB is linked to beta-D-Fructose 1,6-bisphosphate (relation type not given).
  N-Acetyl-D-glucosamine is linked to CLJ08_18235 [nagE] (relation type not given).
  CLJ08_18235 [nagE] is linked to N-Acetyl-D-glucosamine 6-phosphate (relation type not given).
  CLJ08_11360 [ptsP] activates CLJ08_07935 [ptsO] by phosphorylation.
  CLJ08_07935 [ptsO] activates ptsN by phosphorylation.
  Nitrogen is linked to ptsN (relation type not given).

[Genes]
  pfkB (CLJ08_17290): 1-phosphofructokinase [K00882; EC 2.7.1.56]
  CLJ08_17295: PTS fructose transporter subunit IIBC [K02770; EC 2.7.1.202]
  CLJ08_18235: PTS N-acetyl-D-glucosamine transporter [K02804; EC 2.7.1.193]
  ptsN (CLJ08_07925): PTS IIA-like nitrogen-regulatory protein PtsN [K02806; EC 2.7.1.-]
  CLJ08_11360: phosphoenolpyruvate-protein phosphotransferase PtsP [K08484; EC 2.7.3.9]
  CLJ08_07935: phosphocarrier protein HPr [K08485]
  ptsP (CLJ08_17285): phosphoenolpyruvate--protein phosphotransferase [K23993; EC 2.7.3.9, 2.7.1.202]
  ptsP (CLJ08_18240): phosphoenolpyruvate--protein phosphotransferase [K23993; EC 2.7.3.9, 2.7.1.202]
